Heme O biosynthesis in Virgisporangium aliadipatigenens

Class: Porphyrin-containing compound metabolism. Proteins placed by automatic annotation (unreviewed entries).

Sub-pathway: heme O from protoheme
Step 1 of 1: heme o synthase (EC 2.5.1.141). Genes: ctaB (Val02_43110, A0A8J4DQU2)
  heme b + (2E,6E)-farnesyl diphosphate + H2O = Fe(II)-heme o + diphosphate [RHEA:28070]
